Organism: Beta vulgaris subsp. vulgaris
Source: MapMan bin assignment (MapMan store resource 534)

Subgroup 1 (40):
bv3_053880_mpkc, bv5_107170_psah, bv3_050990_kqjn, bv6_140290_joxm, bv4_094850_mmdf, bv9_221110_kzoy, bv9_214060_hwek, bv4_086160_cqyx, bv3_064480_rnwf, bv8_186270_jcpj, bv2_035120_znqm, bv3_052640_ymhm, bv3_057700_ifwp, bv9_207080_uszh, bv9_224390_wsiw, bv2_025990_gnmo, bv1_013750_smoy, bv1_001330_mfwa, bv7_159880_nyaj, bv6_134230_aref, bv6_129360_qxwi, bv7_175790_dsuf, bv1_014730_kwxw, bv2_042510_dwuo, bv9_209240_nxdc,
bv5_121770_gprg, bv6_140280_ckch, bv4_081830_goqc, bv7_169340_mcdu, bv2_028580_zsnk, bv3_063410_ixst, bv1_005070_wokp, bv_005360_xxys, bv1_003640_tkfj, bv_011410_ndfg, bv1_011350_yiue, bv7_159570_afnu, bv6_128410_fmnu, bv1_011670_nwdc, bv1_006910_rqak

Subgroup 2 (5):
bv4_078280_ymnd bv8_180960_wszp bv_011790_qkdw bv5_102840_rcqt bv4_078290_pxxw

Subgroup 3 (2):
bv3_070510_azad, bv2_042860_ixzz

TGA activity (8):
bv_012640_iicn, bv3_062440_ktth, bv3_060650_iwdw, bv1_021380_gmre, bv7_176150_dhtu, bv2_041830_atex, bv6_135660_ocpz, bv3_062960_chhy

MapMan bin: RNA biosynthesis > transcriptional regulation > bZIP  transcription factor superfamily
Identifier: 15.5.4
Parent bin: RNA biosynthesis > transcriptional regulation
Child terms with annotated genes: RNA biosynthesis > transcriptional regulation > bZIP  transcription factor superfamily > transcription factor (bZIP) (40); RNA biosynthesis > transcriptional regulation > bZIP  transcription factor superfamily > transcription factor (DOG) (5); RNA biosynthesis > transcriptional regulation > bZIP  transcription factor superfamily > transcription factor (HY5) (2); RNA biosynthesis > transcriptional regulation > bZIP  transcription factor superfamily > TGA transcription factor activity (8)
